Pathway: O-Antigen repeat unit biosynthesis - Photobacterium gaetbulicola
KEGG pathway pgb00542
Organism: Photobacterium gaetbulicola (Prokaryotes > Bacteria > other Gammaproteobacteria > Photobacterium)
The steps and any description are KEGG's general ones. This genome's genes are matched to them by orthology.
Class: Metabolism > Glycan biosynthesis and metabolism

O-antigen is a repetitive glycan polymer synthesized as the most variable part in the lipopolysaccharide (LPS) biosynthesis (map00541). Structural diversity of O-antigen repeat units results from genetic diversity as summarized here for completely sequenced Escherichia coli genomes, many of which are for pathogenic strains.

## Genes
* H744_2c2803: hypothetical protein [K02851; EC 2.7.8.33, 2.7.8.35]
* H744_2c2839: UDP-GlcNAc:undecaprenylphosphate GlcNAc-1-phosphate transferase [K02851; EC 2.7.8.33, 2.7.8.35]
